One subsystem of AGORA2 Paenibacillus daejeonensis DSM 15491, a genome-scale metabolic model of Paenibacillus daejeonensis DSM 15491, version 2.01: 3 reactions and 10 genes.
Reactions are grouped by the subsystem they have in other AGORA2 strains.

1. Superoxide Dismutase, EC 1.15.1.1
   2 H+ + 2 superoxide -> Hydrogen peroxide + O2  (cytoplasm)
   Genes: g.29647.CDS.1285 or g.29647.CDS.1200
   KEGG R00275; MetaNetX MNXR104498

2. hydrogen peroxide reductase (thioredoxin), EC 1.11.1.7
   Hydrogen peroxide + Reduced thioredoxin -> 2 H2O + Oxidized thioredoxin  (cytoplasm)
   Genes: g.29647.CDS.1926 or g.29647.CDS.962 or g.29647.CDS.1544 or g.29647.CDS.4868
   MetaNetX MNXR84323

3. Hydrogen-Peroxide:Hydrogen-Peroxide Oxidoreductase Ec:1.11.1.6
   2 Hydrogen peroxide -> 2 H2O + O2  (cytoplasm)
   Genes: g.29647.CDS.3586 or g.29647.CDS.4623 or g.29647.CDS.3531 or g.29647.CDS.4274 or g.29647.CDS.3586 or g.29647.CDS.3531 or g.29647.CDS.4623 or g.29647.CDS.4274
   MetaNetX MNXR1045

Genes: g.29647.CDS.1285, g.29647.CDS.1200, g.29647.CDS.1926, g.29647.CDS.962, g.29647.CDS.1544, g.29647.CDS.4868, g.29647.CDS.3586, g.29647.CDS.4623, g.29647.CDS.3531, g.29647.CDS.4274

Subsystem: ROS detoxification